Pathway: Carbon fixation pathways in prokaryotes - Streptomyces alboniger
KEGG pathway salw00720
Organism: Streptomyces alboniger (Prokaryotes > Bacteria > Actinomycetota > Streptomyces)
Projected from a reference pathway through KEGG orthologs, so not all of it need apply to this organism.
Class: Metabolism > Energy metabolism

Phosphate acetyltransferase-acetate kinase pathway, acetyl-CoA => acetate (module M00579, complete in this genome)
(1) Acetyl-CoA <=> Acetyl phosphate. Acetyl-CoA + Orthophosphate <=> CoA + Acetyl phosphate (R00230, EC 2.3.1.8). Catalysed by phosphate acetyltransferase: CP975_24820.
(2) Acetyl phosphate <=> Acetate. ATP + Acetate <=> ADP + Acetyl phosphate (R00315, EC 2.7.2.1). Catalysed by acetate kinase: CP975_24815.

Reductive citrate cycle (Arnon-Buchanan cycle) (module M00173, partly present)
(1) Acetyl-CoA => Pyruvate. 2 Reduced ferredoxin + Acetyl-CoA + CO2 + 2 H+ <=> 2 Oxidized ferredoxin + Pyruvate + CoA (R01196, EC 1.2.7.11). Catalysed by 2-oxoglutarate/2-oxoacid ferredoxin oxidoreductase subunit alpha: CP975_20675; 2-oxoglutarate/2-oxoacid ferredoxin oxidoreductase subunit beta: CP975_20670.
(2) Pyruvate => Phosphoenolpyruvate. ATP + Pyruvate + Orthophosphate <=> AMP + Phosphoenolpyruvate + Diphosphate (R00206, EC 2.7.9.1). Catalysed by pyruvate, orthophosphate dikinase: CP975_11210.
(3) Phosphoenolpyruvate => Oxaloacetate. Orthophosphate + Oxaloacetate <=> H2O + Phosphoenolpyruvate + CO2 (R00345, EC 4.1.1.31). Catalysed by phosphoenolpyruvate carboxylase: CP975_14390.
(4) Oxaloacetate => (S)-Malate. (S)-Malate + NAD+ <=> Oxaloacetate + NADH + H+ (R00342, EC 1.1.1.37). Catalysed by malate dehydrogenase: CP975_21570.
(5) (S)-Malate <=> Fumarate. (S)-Malate <=> Fumarate + H2O (R01082, EC 4.2.1.2). Catalysed by fumarate hydratase, class I: CP975_22590; fumarate hydratase, class II: CP975_22580.
(6) Fumarate <=> Succinate. Quinone + Succinate <=> Hydroquinone + Fumarate (R02164, EC 1.3.5.1). Catalysed by succinate dehydrogenase flavoprotein subunit: CP975_21740, CP975_23105, CP975_31945; succinate dehydrogenase iron-sulfur subunit: CP975_21735, CP975_23100, CP975_31950; succinate dehydrogenase cytochrome b subunit: sdhC (CP975_21750), CP975_31940; succinate dehydrogenase membrane anchor subunit: CP975_21745.
(7) Succinate => Succinyl-CoA. ATP + Succinate + CoA <=> ADP + Orthophosphate + Succinyl-CoA (R00405, EC 6.2.1.5). Catalysed by succinyl-CoA synthetase alpha subunit: sucD (CP975_21510); succinyl-CoA synthetase beta subunit: CP975_21505.
(8) Succinyl-CoA => 2-Oxoglutarate. 2 Reduced ferredoxin + Succinyl-CoA + CO2 + 2 H+ <=> 2 Oxidized ferredoxin + 2-Oxoglutarate + CoA (R01197, EC 1.2.7.11, 1.2.7.3). Catalysed by 2-oxoglutarate/2-oxoacid ferredoxin oxidoreductase subunit alpha: CP975_20675; 2-oxoglutarate/2-oxoacid ferredoxin oxidoreductase subunit beta: CP975_20670.
(9) 2-Oxoglutarate => Isocitrate. Isocitrate + NADP+ <=> 2-Oxoglutarate + CO2 + NADPH + H+ (R00267, EC 1.1.1.42). Catalysed by isocitrate dehydrogenase: CP975_06055.
(10) Isocitrate => cis-Aconitate. Isocitrate <=> cis-Aconitate + H2O (R01900, EC 4.2.1.3). Catalysed by aconitate hydratase A / 2-methylisocitrate dehydratase: acnA (CP975_10995), acnA (CP975_27845).
(11) cis-Aconitate => Citrate. Citrate <=> cis-Aconitate + H2O (R01325, EC 4.2.1.3). Catalysed by aconitate hydratase A / 2-methylisocitrate dehydratase: acnA.
(12) Citrate => (3S)-Citryl-CoA. Reaction R01322. No gene is listed for this step.
(13) (3S)-Citryl-CoA => Oxaloacetate + Acetyl-CoA. Reaction R00354. No gene is listed for this step.

Further reactions
  (S)-Methylmalonyl-CoA => (R)-Methylmalonyl-CoA. (R)-Methylmalonyl-CoA <=> (S)-Methylmalonyl-CoA (R02765, EC 5.1.99.1). Catalysed by methylmalonyl-CoA/ethylmalonyl-CoA epimerase: mce (CP975_24660).
  (R)-Methylmalonyl-CoA <=> Succinyl-CoA (R00833, EC 5.4.99.2). Catalysed by methylmalonyl-CoA mutase: CP975_01910, CP975_01915; methylmalonyl-CoA mutase, N-terminal domain: CP975_21825.
  Acetoacetyl-CoA => Acetyl-CoA. 2 Acetyl-CoA <=> CoA + Acetoacetyl-CoA (R00238, EC 2.3.1.9). Catalysed by acetyl-CoA C-acetyltransferase: CP975_14155, CP975_24665, CP975_31075, CP975_32740.
  10-Formyltetrahydrofolate => 5,10-Methenyltetrahydrofolate. 5,10-Methenyltetrahydrofolate + H2O <=> 10-Formyltetrahydrofolate + H+ (R01655, EC 3.5.4.9). Catalysed by methylenetetrahydrofolate dehydrogenase (NADP+) / methenyltetrahydrofolate cyclohydrolase: CP975_21545.
  5,10-Methenyltetrahydrofolate => 5,10-Methylenetetrahydrofolate. 5,10-Methylenetetrahydrofolate + NADP+ <=> 5,10-Methenyltetrahydrofolate + NADPH (R01220, EC 1.5.1.5). Catalysed by methylenetetrahydrofolate dehydrogenase (NADP+) / methenyltetrahydrofolate cyclohydrolase: CP975_21545.
  5,10-Methylenetetrahydrofolate => 5-Methyltetrahydrofolate. 5-Methyltetrahydrofolate + NAD+ <=> 5,10-Methylenetetrahydrofolate + NADH + H+ (R07168, EC 1.5.1.54). Catalysed by methylenetetrahydrofolate reductase (NADH): metF (CP975_09220).
  Acetate => Acetyl-CoA. ATP + Acetate + CoA <=> AMP + Diphosphate + Acetyl-CoA (R00235, EC 6.2.1.1). Catalysed by acetyl-CoA synthetase: acs (CP975_19285).

Modules complete in this genome
  Phosphate acetyltransferase-acetate kinase pathway, acetyl-CoA => acetate (M00579)
